Threonine and Lysine Metabolism in Novosphingobium naphthalenivorans NBRC 102051
Subsystem of EMBL GEMs Novosphingobium naphthalenivorans NBRC 102051, a genome-scale metabolic model of Novosphingobium naphthalenivorans NBRC 102051. It holds 13 reactions and 20 genes.
The model file names no subsystems; reactions are grouped by the subsystem or pathway that their identifiers have in BiGG, VMH, KEGG or MetaCyc, so a group may be only a fragment of its pathway.

1. Aspartate kinase (ASPK), EC 2.7.2.4
   L-Aspartate + ATP <-> 4-Phospho-L-aspartate + ADP  (cytosol)
   Genes: WP_067736959.1

2. Aspartate-semialdehyde dehydrogenase (ASAD), EC 1.2.1.11
   L-Aspartate 4-semialdehyde + NADP+ + Phosphate <-> 4-Phospho-L-aspartate + H+ + NADPH  (cytosol)
   Genes: WP_067734737.1

3. L-allo-threonine dehydrogenase (ATHRDHr), EC 1.1.1.381
   L-Allo-threonine + NADP+ <-> L-2-Amino-3-oxobutanoate + H+ + NADPH  (cytosol)
   Genes: WP_067732954.1

4. Homoserine dehydrogenase (NADPH) (HSDy), EC 1.1.1.3
   L-Homoserine + NADP+ <-> L-Aspartate 4-semialdehyde + H+ + NADPH  (cytosol)
   Genes: WP_067732964.1

5. Dihydrodipicolinate synthase (DHDPS)
   L-Aspartate 4-semialdehyde + Pyruvate -> 2,3-Dihydrodipicolinate + H+ + 2 H2O  (cytosol)
   Genes: WP_011801861.1 or WP_067733319.1 or WP_067737800.1

6. Dihydrodipicolinate reductase (NADPH) (DHDPRy), EC 1.3.1.26
   2,3-Dihydrodipicolinate + H+ + NADPH -> NADP+ + 2,3,4,5-Tetrahydrodipicolinate  (cytosol)
   Genes: WP_067732450.1

7. Tetrahydrodipicolinate succinylase (THDPS), EC 2.3.1.117
   H2O + Succinyl-CoA + 2,3,4,5-Tetrahydrodipicolinate -> CoA + N-Succinyl-2-L-amino-6-oxoheptanedioate  (cytosol)
   Genes: WP_067733772.1

8. Succinyldiaminopimelate transaminase (SDPTA), EC 2.6.1.17
   2-Oxoglutarate + N-Succinyl-LL-2,6-diaminoheptanedioate <-> L-Glutamate + N-Succinyl-2-L-amino-6-oxoheptanedioate  (cytosol)
   Genes: WP_067732947.1 or WP_067737391.1

9. Homoserine kinase (HSK), EC 2.7.1.39
   ATP + L-Homoserine -> ADP + H+ + O-Phospho-L-homoserine  (cytosol)
   Genes: WP_067732910.1

10. Threonine synthase (THRS), EC 4.2.3.1
   H2O + O-Phospho-L-homoserine -> Phosphate + L-Threonine  (cytosol)
   Genes: WP_067734931.1

11. Succinyl-diaminopimelate desuccinylase (SDPDS), EC 3.5.1.18
   H2O + N-Succinyl-LL-2,6-diaminoheptanedioate -> LL-2,6-Diaminoheptanedioate + Succinate  (cytosol)
   Genes: WP_067732380.1 or WP_067732454.1 or WP_067736747.1

12. Diaminopimelate epimerase (DAPE), EC 5.1.1.7
   LL-2,6-Diaminoheptanedioate <-> Meso-2,6-Diaminoheptanedioate  (cytosol)
   Genes: WP_067732833.1

13. Diaminopimelate decarboxylase (DAPDC), EC 4.1.1.20
   Meso-2,6-Diaminoheptanedioate + H+ -> CO2 + L-Lysine  (cytosol)
   Genes: WP_067734958.1 or WP_067739220.1 or WP_084384813.1